Protein translocation > chloroplast > inner envelope TIC translocation system > AAA-ATPase motor complex > malate dehydrogenase component
Phyllostachys edulis, MapMan bin assignment (PLAZA 5.0)

Identifier: 23.1.3.4.3
Parent bin: Protein translocation > chloroplast > inner envelope TIC translocation system > AAA-ATPase motor complex

Genes assigned to this bin (3):
- PH02Gene18183
- PH02Gene27517
- PH02Gene08167
